# Vesicle trafficking > post-Golgi trafficking > vesicle tethering > TRAPP-III-complex-specific components > component TRAPPC11

Organism: Beta vulgaris
Source: MapMan bin assignment (PLAZA 5.0)

Genes assigned to this bin (1):
- EL10Ac6g15029

Identifier: 22.3.4.7.2
Parent bin: Vesicle trafficking > post-Golgi trafficking > vesicle tethering > TRAPP-III-complex-specific components
